# Cellular respiration > tricarboxylic acid cycle > succinate dehydrogenase complex > assembly

Organism: Solanum lycopersicum
Source: MapMan bin assignment (PLAZA 5.0)

Cellular respiration > tricarboxylic acid cycle > succinate dehydrogenase complex > assembly > assembly factor (SDHAF4) (1):
- Solyc03g083450.1

Identifier: 2.3.6.2
Parent bin: Cellular respiration > tricarboxylic acid cycle > succinate dehydrogenase complex
Child terms with annotated genes: Cellular respiration > tricarboxylic acid cycle > succinate dehydrogenase complex > assembly > assembly factor (SDHAF4) (1)
